Protein modification > glycosylation > N-linked glycosylation > complex N-glycan maturation > class-I alpha-mannosidase I
Lotus japonicus, MapMan bin assignment (MapMan store resource 543)

Identifier: 18.1.1.6.3
Parent bin: Protein modification > glycosylation > N-linked glycosylation > complex N-glycan maturation

Genes assigned to this bin (2):
- lotjagi3g1v0345300
- lotjagi4g1v0306400
